L-proline biosynthesis in Caballeronia insecticola

Class: Amino-acid biosynthesis. Proteins placed by automatic annotation (unreviewed entries).

Sub-pathway: L-glutamate 5-semialdehyde from L-glutamate
Step 1 of 2: glutamate 5-kinase (EC 2.7.2.11). Genes: proB (BRPE64_ACDS23930, R4X002)
  L-glutamate + ATP = L-glutamyl 5-phosphate + ADP [RHEA:14877]
Step 2 of 2: glutamate-5-semialdehyde dehydrogenase (EC 1.2.1.41). Genes: proA (BRPE64_ACDS23180, R4WZV6)
  L-glutamate 5-semialdehyde + phosphate + NADP(+) = L-glutamyl 5-phosphate + NADPH + H(+) [RHEA:19541]

Sub-pathway: L-proline from L-glutamate 5-semialdehyde
Step 1 of 1: pyrroline-5-carboxylate reductase (EC 1.5.1.2). Genes: proC (BRPE64_ACDS03820, R4WTA2)
  L-proline + NAD(+) = (S)-1-pyrroline-5-carboxylate + NADH + 2 H(+) [RHEA:14105]
  L-proline + NADP(+) = (S)-1-pyrroline-5-carboxylate + NADPH + 2 H(+) [RHEA:14109]
